# LOC105172274 targets

Organism: Sesamum indicum
Source: PlantRegMap
Method: promoter scan with the factor's binding motif, no further support

Genes with the motif in their promoter (1028):
LOC105155188, LOC105155200, LOC105155295, LOC105155375, LOC105155398, LOC105155434, LOC105155442, LOC105155444, LOC105155453, LOC105155466, LOC105155499, LOC105155510, LOC105155556, LOC105155595, LOC105155675, LOC105155676, LOC105155707, LOC105155728, LOC105155731, LOC105155799, LOC105155823, LOC105156010, LOC105156099, LOC105156134, LOC105156231,
LOC105156255, LOC105156335, LOC105156345, LOC105156388, LOC105156395, LOC105156415, LOC105156424, LOC105156446, LOC105156451, LOC105156492, LOC105156548, LOC105156566, LOC105156578, LOC105156579, LOC105156592, LOC105156609, LOC105156610, LOC105156612, LOC105156645, LOC105156731, LOC105156741, LOC105156745, LOC105156768, LOC105156776, LOC105156791,
LOC105156804, LOC105156810, LOC105156822, LOC105156827, LOC105156841, LOC105156856, LOC105156924, LOC105156927, LOC105156928, LOC105156956, LOC105156961, LOC105156968, LOC105156985, LOC105156998, LOC105157078, LOC105157092, LOC105157117, LOC105157128, LOC105157141, LOC105157147, LOC105157184, LOC105157187, LOC105157192, LOC105157252, LOC105157256,
LOC105157315, LOC105157330, LOC105157332, LOC105157344, LOC105157353, LOC105157358, LOC105157374, LOC105157377, LOC105157392, LOC105157396, LOC105157402, LOC105157413, LOC105157417, LOC105157425, LOC105157429, LOC105157431, LOC105157435, LOC105157452, LOC105157454, LOC105157467, LOC105157469, LOC105157472, LOC105157496, LOC105157502, LOC105157510,
LOC105157532, LOC105157593, LOC105157602, LOC105157603, LOC105157614, LOC105157617, LOC105157659, LOC105157661, LOC105157690, LOC105157695, LOC105157696, LOC105157725, LOC105157759, LOC105157815, LOC105157822, LOC105157836, LOC105157843, LOC105157874, LOC105157907, LOC105157910, LOC105157918, LOC105157920, LOC105157922, LOC105157925, LOC105157956,
LOC105158044, LOC105158049, LOC105158067, LOC105158082, LOC105158109, LOC105158146, LOC105158166, LOC105158195, LOC105158203, LOC105158216, LOC105158250, LOC105158279, LOC105158284, LOC105158288, LOC105158313, LOC105158358, LOC105158380, LOC105158387, LOC105158415, LOC105158424, LOC105158425, LOC105158451, LOC105158459, LOC105158468, LOC105158481,
LOC105158497, LOC105158532, LOC105158542, LOC105158555, LOC105158605, LOC105158646, LOC105158649, LOC105158712, LOC105158723, LOC105158757, LOC105158842, LOC105158843, LOC105158849, LOC105158858, LOC105158888, LOC105158915, LOC105158928, LOC105158967, LOC105158976, LOC105159002, LOC105159007, LOC105159043, LOC105159049, LOC105159051, LOC105159052,
LOC105159090, LOC105159126, LOC105159144, LOC105159151, LOC105159163, LOC105159167, LOC105159190, LOC105159250, LOC105159257, LOC105159278, LOC105159319, LOC105159330, LOC105159357, LOC105159391, LOC105159421, LOC105159453, LOC105159493, LOC105159564, LOC105159566, LOC105159576, LOC105159593, LOC105159633, LOC105159639, LOC105159853, LOC105159872,
LOC105159909, LOC105159936, LOC105160010, LOC105160076, LOC105160131, LOC105160138, LOC105160202, LOC105160214, LOC105160265, LOC105160317, LOC105160343, LOC105160361, LOC105160466, LOC105160533, LOC105160541, LOC105160565, LOC105160584, LOC105160714, LOC105160841, LOC105160951, LOC105161026, LOC105161034, LOC105161067, LOC105161079, LOC105161169,
LOC105161180, LOC105161229, LOC105161263, LOC105161285, LOC105161299, LOC105161317, LOC105161359, LOC105161376, LOC105161442, LOC105161491, LOC105161499, LOC105161509, LOC105161512, LOC105161535, LOC105161545, LOC105161588, LOC105161615, LOC105161648, LOC105161692, LOC105161707, LOC105161747, LOC105161750, LOC105161770, LOC105161774, LOC105161787,
LOC105161795, LOC105161805, LOC105161807, LOC105161829, LOC105161942, LOC105161953, LOC105162016, LOC105162019, LOC105162031, LOC105162067, LOC105162071, LOC105162086, LOC105162153, LOC105162154, LOC105162155, LOC105162159, LOC105162172, LOC105162205, LOC105162227, LOC105162272, LOC105162274, LOC105162279, LOC105162321, LOC105162353, LOC105162395,
LOC105162419, LOC105162430, LOC105162445, LOC105162446, LOC105162455, LOC105162478, LOC105162494, LOC105162615, LOC105162623, LOC105162631, LOC105162639, LOC105162645, LOC105162653, LOC105162671, LOC105162693, LOC105162717, LOC105162733, LOC105162735, LOC105162745, LOC105162754, LOC105162755, LOC105162779, LOC105162781, LOC105162792, LOC105162842,
LOC105162843, LOC105162855, LOC105162862, LOC105162869, LOC105162883, LOC105162960, LOC105162961, LOC105162969, LOC105162973, LOC105163000, LOC105163020, LOC105163028, LOC105163040, LOC105163041, LOC105163042, LOC105163044, LOC105163055, LOC105163057, LOC105163061, LOC105163062, LOC105163113, LOC105163125, LOC105163126, LOC105163129, LOC105163149,
LOC105163153, LOC105163181, LOC105163266, LOC105163268, LOC105163282, LOC105163295, LOC105163359, LOC105163406, LOC105163426, LOC105163433, LOC105163441, LOC105163465, LOC105163496, LOC105163508, LOC105163524, LOC105163563, LOC105163586, LOC105163632, LOC105163635, LOC105163709, LOC105163713, LOC105163733, LOC105163801, LOC105163826, LOC105163831,
LOC105163849, LOC105163865, LOC105163905, LOC105163976, LOC105163979, LOC105164013, LOC105164029, LOC105164033, LOC105164073, LOC105164143, LOC105164148, LOC105164213, LOC105164226, LOC105164335, LOC105164338, LOC105164343, LOC105164400, LOC105164409, LOC105164412, LOC105164426, LOC105164429, LOC105164451, LOC105164455, LOC105164457, LOC105164477,
LOC105164529, LOC105164548, LOC105164556, LOC105164557, LOC105164573, LOC105164579, LOC105164580, LOC105164640, LOC105164659, LOC105164667, LOC105164671, LOC105164679, LOC105164723, LOC105164763, LOC105164764, LOC105164765, LOC105164773, LOC105164801, LOC105164950, LOC105164993, LOC105164996, LOC105165018, LOC105165032, LOC105165039, LOC105165042,
LOC105165080, LOC105165128, LOC105165265, LOC105165288, LOC105165307, LOC105165382, LOC105165386, LOC105165411, LOC105165412, LOC105165450, LOC105165468, LOC105165469, LOC105165479, LOC105165523, LOC105165527, LOC105165534, LOC105165543, LOC105165546, LOC105165606, LOC105165619, LOC105165681, LOC105165718, LOC105165730, LOC105165796, LOC105165910,
LOC105165923, LOC105165972, LOC105166020, LOC105166058, LOC105166089, LOC105166113, LOC105166123, LOC105166137, LOC105166139, LOC105166144, LOC105166170, LOC105166188, LOC105166210, LOC105166287, LOC105166290, LOC105166292, LOC105166301, LOC105166303, LOC105166326, LOC105166337, LOC105166388, LOC105166548, LOC105166582, LOC105166624, LOC105166625,
LOC105166716, LOC105166759, LOC105166764, LOC105166769, LOC105166771, LOC105166789, LOC105166793, LOC105166829, LOC105166834, LOC105166853, LOC105166895, LOC105166902, LOC105166974, LOC105167003, LOC105167055, LOC105167058, LOC105167107, LOC105167116, LOC105167122, LOC105167129, LOC105167141, LOC105167175, LOC105167177, LOC105167178, LOC105167204,
LOC105167219, LOC105167245, LOC105167269, LOC105167291, LOC105167304, LOC105167345, LOC105167398, LOC105167451, LOC105167457, LOC105167505, LOC105167534, LOC105167569, LOC105167604, LOC105167606, LOC105167620, LOC105167625, LOC105167642, LOC105167724, LOC105167796, LOC105167804, LOC105167815, LOC105167818, LOC105167830, LOC105167850, LOC105167854,
LOC105167856, LOC105167876, LOC105167878, LOC105167879, LOC105167894, LOC105167895, LOC105167937, LOC105167959, LOC105167971, LOC105167977, LOC105167978, LOC105167979, LOC105167993, LOC105168039, LOC105168042, LOC105168047, LOC105168062, LOC105168099, LOC105168133, LOC105168236, LOC105168249, LOC105168275, LOC105168295, LOC105168319, LOC105168338,
LOC105168404, LOC105168407, LOC105168408, LOC105168425, LOC105168430, LOC105168444, LOC105168466, LOC105168486, LOC105168510, LOC105168654, LOC105168745, LOC105168755, LOC105168757, LOC105168793, LOC105168843, LOC105168853, LOC105168859, LOC105168861, LOC105168870, LOC105169022, LOC105169068, LOC105169151, LOC105169225, LOC105169239, LOC105169330,
LOC105169346, LOC105169456, LOC105169466, LOC105169472, LOC105169489, LOC105169491, LOC105169496, LOC105169503, LOC105169509, LOC105169520, LOC105169523, LOC105169526, LOC105169586, LOC105169597, LOC105169630, LOC105169647, LOC105169707, LOC105169718, LOC105169745, LOC105169761, LOC105169781, LOC105169793, LOC105169796, LOC105169798, LOC105169816,
LOC105169817, LOC105169826, LOC105169840, LOC105169869, LOC105169873, LOC105169877, LOC105169895, LOC105169923, LOC105169946, LOC105169949, LOC105169974, LOC105169982, LOC105169992, LOC105170060, LOC105170083, LOC105170117, LOC105170130, LOC105170142, LOC105170157, LOC105170158, LOC105170162, LOC105170167, LOC105170171, LOC105170179, LOC105170198,
LOC105170215, LOC105170246, LOC105170256, LOC105170288, LOC105170294, LOC105170310, LOC105170351, LOC105170359, LOC105170401, LOC105170468, LOC105170522, LOC105170545, LOC105170550, LOC105170566, LOC105170576, LOC105170579, LOC105170593, LOC105170607, LOC105170657, LOC105170671, LOC105170679, LOC105170682, LOC105170691, LOC105170693, LOC105170720,
LOC105170744, LOC105170790, LOC105170798, LOC105170800, LOC105170815, LOC105170852, LOC105170867, LOC105170902, LOC105170931, LOC105170950, LOC105170976, LOC105170983, LOC105170995, LOC105171042, LOC105171079, LOC105171126, LOC105171137, LOC105171143, LOC105171196, LOC105171209, LOC105171218, LOC105171255, LOC105171310, LOC105171374, LOC105171376,
LOC105171392, LOC105171407, LOC105171432, LOC105171443, LOC105171460, LOC105171507, LOC105171562, LOC105171604, LOC105171618, LOC105171635, LOC105171639, LOC105171651, LOC105171658, LOC105171687, LOC105171745, LOC105171757, LOC105171771, LOC105171800, LOC105171817, LOC105171910, LOC105171927, LOC105171971, LOC105171984, LOC105171986, LOC105171988,
LOC105171989, LOC105171990, LOC105171991, LOC105171996, LOC105172041, LOC105172055, LOC105172088, LOC105172096, LOC105172100, LOC105172152, LOC105172185, LOC105172247, LOC105172249, LOC105172259, LOC105172278, LOC105172309, LOC105172343, LOC105172444, LOC105172454, LOC105172471, LOC105172508, LOC105172516, LOC105172524, LOC105172541, LOC105172655,
LOC105172696, LOC105172712, LOC105172754, LOC105172783, LOC105172819, LOC105172845, LOC105172848, LOC105172891, LOC105172900, LOC105172960, LOC105172997, LOC105173036, LOC105173041, LOC105173054, LOC105173057, LOC105173078, LOC105173085, LOC105173108, LOC105173185, LOC105173305, LOC105173314, LOC105173318, LOC105173321, LOC105173378, LOC105173398,
LOC105173417, LOC105173423, LOC105173506, LOC105173542, LOC105173559, LOC105173561, LOC105173583, LOC105173627, LOC105173646, LOC105173719, LOC105173745, LOC105173753, LOC105173759, LOC105173796, LOC105173824, LOC105173847, LOC105173876, LOC105173909, LOC105173981, LOC105174009, LOC105174021, LOC105174088, LOC105174109, LOC105174118, LOC105174137,
LOC105174171, LOC105174214, LOC105174216, LOC105174232, LOC105174256, LOC105174330, LOC105174333, LOC105174340, LOC105174396, LOC105174407, LOC105174439, LOC105174468, LOC105174512, LOC105174525, LOC105174526, LOC105174530, LOC105174542, LOC105174544, LOC105174592, LOC105174615, LOC105174625, LOC105174651, LOC105174660, LOC105174670, LOC105174677,
LOC105174686, LOC105174708, LOC105174715, LOC105174827, LOC105174834, LOC105174839, LOC105174842, LOC105174891, LOC105174892, LOC105174901, LOC105174942, LOC105174962, LOC105174966, LOC105174967, LOC105174969, LOC105175030, LOC105175060, LOC105175122, LOC105175169, LOC105175172, LOC105175202, LOC105175220, LOC105175234, LOC105175242, LOC105175252,
LOC105175279, LOC105175284, LOC105175313, LOC105175315, LOC105175334, LOC105175347, LOC105175351, LOC105175530, LOC105175535, LOC105175546, LOC105175592, LOC105175650, LOC105175731, LOC105175743, LOC105175762, LOC105175797, LOC105175871, LOC105175890, LOC105175897, LOC105175913, LOC105175927, LOC105175955, LOC105175961, LOC105176043, LOC105176100,
LOC105176155, LOC105176159, LOC105176171, LOC105176247, LOC105176249, LOC105176254, LOC105176278, LOC105176281, LOC105176317, LOC105176326, LOC105176341, LOC105176345, LOC105176348, LOC105176403, LOC105176412, LOC105176418, LOC105176426, LOC105176441, LOC105176445, LOC105176469, LOC105176498, LOC105176571, LOC105176610, LOC105176625, LOC105176641,
LOC105176668, LOC105176681, LOC105176684, LOC105176701, LOC105176712, LOC105176713, LOC105176717, LOC105176725, LOC105176750, LOC105176832, LOC105176857, LOC105176866, LOC105176890, LOC105176924, LOC105177041, LOC105177042, LOC105177051, LOC105177155, LOC105177164, LOC105177170, LOC105177187, LOC105177197, LOC105177199, LOC105177233, LOC105177259,
LOC105177272, LOC105177282, LOC105177288, LOC105177291, LOC105177295, LOC105177297, LOC105177334, LOC105177371, LOC105177373, LOC105177377, LOC105177397, LOC105177413, LOC105177430, LOC105177442, LOC105177455, LOC105177456, LOC105177457, LOC105177462, LOC105177517, LOC105177548, LOC105177554, LOC105177569, LOC105177621, LOC105177622, LOC105177630,
LOC105177640, LOC105177684, LOC105177702, LOC105177726, LOC105177745, LOC105177756, LOC105177759, LOC105177767, LOC105177784, LOC105177814, LOC105177852, LOC105177872, LOC105177882, LOC105177966, LOC105177969, LOC105177971, LOC105177979, LOC105177991, LOC105178049, LOC105178059, LOC105178060, LOC105178075, LOC105178139, LOC105178175, LOC105178183,
LOC105178206, LOC105178212, LOC105178288, LOC105178294, LOC105178329, LOC105178368, LOC105178374, LOC105178388, LOC105178401, LOC105178410, LOC105178441, LOC105178476, LOC105178486, LOC105178491, LOC105178493, LOC105178549, LOC105178557, LOC105178559, LOC105178676, LOC105178680, LOC105178683, LOC105178735, LOC105178768, LOC105178769, LOC105178781,
LOC105178827, LOC105178835, LOC105178854, LOC105178860, LOC105178864, LOC105178873, LOC105178908, LOC105178916, LOC105178930, LOC105178932, LOC105179039, LOC105179044, LOC105179059, LOC105179064, LOC105179070, LOC105179075, LOC105179083, LOC105179106, LOC105179117, LOC105179125, LOC105179148, LOC105179159, LOC105179162, LOC105179172, LOC105179237,
LOC105179264, LOC105179277, LOC105179318, LOC105179344, LOC105179351, LOC105179362, LOC105179367, LOC105179380, LOC105179404, LOC105179480, LOC105179496, LOC105179497, LOC105179502, LOC105179520, LOC105179538, LOC105179613, LOC105179667, LOC105179687, LOC105179712, LOC105179873, LOC105179888, LOC105179936, LOC105179955, LOC105179957, LOC105180022,
LOC105180039, LOC105180045, LOC105180066, LOC105180070, LOC105180100, LOC105180178, LOC105180185, LOC105180186, LOC105180203, LOC105180229, LOC105180252, LOC105180271, LOC105180309, TRNAA-AGC, TRNAC-GCA, TRNAE-CUC, TRNAE-UUC, TRNAF-GAA, TRNAI-UAU, TRNAL-CAA, TRNAL-UAA, TRNAM-CAU, TRNAP-AGG, TRNAQ-CUG, TRNAQ-UUG,
TRNAR-UCG, TRNAS-AGA, TRNAS-GCU
